A KEGG organism pathway
Organism: Leuconostoc gelidum JB7 (Prokaryotes > Bacteria > Bacilli > Leuconostoc)
Genes are placed on KEGG's reference pathway by orthology. The organism may not use every step.

Reactions:
  Riboflavin => FMN. ATP + Riboflavin <=> ADP + FMN (R00549, EC 2.7.1.26). Catalysed by riboflavin kinase / FMN adenylyltransferase: C269_03905.
  FMN => FAD. ATP + FMN <=> Diphosphate + FAD (R00161, EC 2.7.7.2). Catalysed by riboflavin kinase / FMN adenylyltransferase: C269_03905.
  FMN => Reduced FMN. Reduced FMN + NAD+ <=> FMN + NADH + H+ (R05705, EC 1.5.1.39). Catalysed by FMN reductase [NAD(P)H]: C269_01980.
  FMN => Reduced FMN. Reduced FMN + NADP+ <=> FMN + NADPH + H+ (R05706, EC 1.5.1.39). Catalysed by FMN reductase [NAD(P)H]: C269_01980.
  Dimethylallyl diphosphate => Dimethylallyl phosphate. Dimethylallyl diphosphate + H2O <=> Dimethylallyl phosphate + Orthophosphate (R12896, EC 3.6.1.-). Catalysed by ADP-ribose diphosphatase: C269_03705.
  Prenol => Dimethylallyl phosphate. Prenol + ATP <=> Dimethylallyl phosphate + ADP (R12897, EC 2.7.1.-). Catalysed by hydroxyethylthiazole kinase: C269_07655.

This pathway is Riboflavin metabolism - Leuconostoc gelidum JB7.
KEGG pathway lge00740
Class: Metabolism > Metabolism of cofactors and vitamins
